Organism: Canis lupus familiaris
Source: Rat Genome Database Pathway Ontology annotations
Evidence codes: ISO sequence orthology

Genes annotated directly: ISO from SMPDB (59):
ABCC8, ABCC9, ADRB1, AGTR1, ALG10, ATP1A1, ATP1A3, ATP1A4, ATP1B1, ATP1B2, ATP1B3, ATP1B4, ATP2A2, CACNA1C, CACNA1G, CACNA1H, CACNA2D2, CACNB1, CALM1, CHRM2, DLG1, FXYD2, HCN4, ITPR1, KCNA5,
KCND3, KCNE1, KCNE2, KCNH2, KCNIP2, KCNJ11, KCNJ2, KCNJ3, KCNJ4, KCNJ5, KCNJ8, KCNK1, KCNQ1, MYLK, PLCB1, PLN, PRKACA, PRKAR1A, RYR2, SCN5A, SLC8A1, SNTA1, SNTB1, SNTB2, TNNC1,
TNNC2, TNNI1, TNNI2, TNNI3, TNNT1, TNNT2, TNNT3, TPM1, TPM2

Pathway: sotalol pharmacodynamics pathway
The pathway of sotalol-target interaction and of the biochemical or physiological responses to drug. The drug is non-selective blocker of adrenergic receptor beta 1 and beta 2. Genetic variations can cause differences in the response of the organism to the drug.
Identifier: PW:0001829
Parent terms: is a sotalol drug pathway
